Fatty acid biosynthesis in Sporanaerobacter acetigenes DSM 13106

Class: Lipid metabolism. Proteins placed by automatic annotation (unreviewed entries).

Member: beta-ketoacyl-[acyl-carrier-protein] synthase III (EC 2.3.1.180); branched-chain beta-ketoacyl-[acyl-carrier-protein] synthase (EC 2.3.1.300). Genes: fabH (SAMN02745180_01593, A0A1M5XAU1)
  malonyl-[ACP] + acetyl-CoA + H(+) = 3-oxobutanoyl-[ACP] + CO2 + CoA [RHEA:12080]
  2-methylpropanoyl-CoA + malonyl-[ACP] + H(+) = 4-methyl-3-oxopentanoyl-[ACP] + CO2 + CoA [RHEA:42268]
  3-methylbutanoyl-CoA + malonyl-[ACP] + H(+) = 5-methyl-3-oxohexanoyl-[ACP] + CO2 + CoA [RHEA:42272]
  (2S)-2-methylbutanoyl-CoA + malonyl-[ACP] + H(+) = (4S)-4-methyl-3-oxohexanoyl-[ACP] + CO2 + CoA [RHEA:42276]
Member: 3-oxoacyl-[acyl-carrier-protein] reductase (EC 1.1.1.100). Genes: SAMN02745180_01120 (A0A1M5VZ07), SAMN02745180_01590 (A0A1M5X9S1)
  a (3R)-hydroxyacyl-[ACP] + NADP(+) = a 3-oxoacyl-[ACP] + NADPH + H(+) [RHEA:17397]
Member: beta-ketoacyl-[acyl-carrier-protein] synthase I (EC 2.3.1.41); beta-ketoacyl-[acyl-carrier-protein] synthase II (EC 2.3.1.179). Genes: SAMN02745180_01588 (A0A1M5X9M2)
  a fatty acyl-[ACP] + malonyl-[ACP] + H(+) = a 3-oxoacyl-[ACP] + holo-[ACP] + CO2 [RHEA:22836]
  (9Z)-hexadecenoyl-[ACP] + malonyl-[ACP] + H(+) = 3-oxo-(11Z)-octadecenoyl-[ACP] + holo-[ACP] + CO2 [RHEA:55040]
Other members. Genes: acpP (SAMN02745180_01589, A0A1M5XAL9), acpP (SAMN02745180_01894, A0A1M5XY21)
